Serine biosynthesis in Anaeropeptidivorans aminofermentans M39

Genome GCF_940670685.1 (Clostridia); 3 of 4 orthologous groups present.

- SerA, Phosphoglycerate dehydrogenase (COG0111; EC 1.1.1.95): NBX03_RS01910 (WP_250229097.1, 312 aa), NBX03_RS03755 (WP_250229438.1, 318 aa), NBX03_RS06895 (WP_250230015.1, 327 aa), NBX03_RS08225 (WP_250227309.1, 382 aa), NBX03_RS10865 (WP_250227798.1, 330 aa)
  (2R)-3-phosphoglycerate + NAD(+) = 3-phosphooxypyruvate + NADH + H(+)
- SerC, Phosphoserine aminotransferase (COG1932; EC 2.6.1.52): NBX03_RS08220 (WP_250227308.1, 360 aa)
  (1) O-phospho-L-serine + 2-oxoglutarate = 3-phosphooxypyruvate + L-glutamate. (2) 4-(phosphooxy)-L-threonine + 2-oxoglutarate = (R)-3-hydroxy-2-oxo-4-phosphooxybutanoate + L-glutamate
- GlyA, Glycine/serine hydroxymethyltransferase (COG0112; EC 2.1.2.1): NBX03_RS12500 (WP_250228098.1, 414 aa), NBX03_RS13585 (WP_250228313.1, 406 aa)
  (6R)-5,10-methylene-5,6,7,8-tetrahydrofolate + glycine + H2O = (6S)-5,6,7,8-tetrahydrofolate + L-serine
Not found in this genome: SerB (COG0560)
